Glutathione biosynthesis in Massilia arenae

Class: Sulfur metabolism. Proteins placed by automatic annotation (unreviewed entries).

Sub-pathway: glutathione from L-cysteine and L-glutamate
Step 1 of 2: glutamate--cysteine ligase (EC 6.3.2.2). Genes: gshA (FVD38_11340, A0A5C7G5F3)
  L-cysteine + L-glutamate + ATP = gamma-L-glutamyl-L-cysteine + ADP + phosphate + H(+) [RHEA:13285]
Step 2 of 2: glutathione synthase (EC 6.3.2.3). Genes: gshB (FVD38_21125, A0A5C7FR25)
  gamma-L-glutamyl-L-cysteine + glycine + ATP = glutathione + ADP + phosphate + H(+) [RHEA:13557]
